Organism: Papaver somniferum

Inferred computationally, by protein orthology, from the curated rice pathway; names of forms and residue numbers follow that pathway's proteins.

Steps in order:

(1) glutamate-1-semialdehyde 2,1-aminomutase
glutamate-1-semialdehyde -> 5-amino-levulinate
Location: plastid stroma
Catalyst: LOC113271608, glutamate-1-semialdehyde 2,1-aminomutase activity (EC 5.4.3.8)
Where:
  glutamate-1-semialdehyde = (S)-4-amino-5-oxopentanoic acid
  5-amino-levulinate = 5-ammoniolevulinate
Followed by: step 2

(2) porphobilinogen synthase
2 5-amino-levulinate -> PBG + 2 H2O
Location: plastid stroma
Catalyst: Homologues of porphobilinogen synthase (LOC_OS06G49110.1), porphobilinogen synthase activity (EC 4.2.1.24)
Where:
  PBG = porphobilinogen(1-)
  Homologues of porphobilinogen synthase (LOC_OS06G49110.1) = any of LOC113302946, LOC113310933, LOC113325389
Followed by: step 3

(3) hydroxymethylbilane synthase
4 PBG + H2O -> 4 NH3 + HMBL
Location: plastid stroma
Catalyst: Homologues of hydroxymethylbilane synthase (LOC_OS02G07230.1), hydroxymethylbilane synthase activity (EC 2.5.1.61)
Where:
  HMBL = preuroporphyrinogen(8-)
  Homologues of hydroxymethylbilane synthase (LOC_OS02G07230.1) = any of LOC113290029, LOC113280224
Followed by: step 4

(4) uroporphyrinogen-III synthase
HMBL -> H2O + uroporphyrinogen-III
Location: plastid stroma
Catalyst: Homologues of uroporphyrinogen-III synthase (LOC_OS03G08730.1), uroporphyrinogen-III synthase activity (EC 4.2.1.75)
Where:
  Homologues of uroporphyrinogen-III synthase (LOC_OS03G08730.1) = any of LOC113297302, LOC113289472, C5167_010952, LOC113297294

Members (10): C5167_010952, LOC113271608, LOC113280224, LOC113289472, LOC113290029, LOC113297294, LOC113297302, LOC113302946, LOC113310933, LOC113325389

These steps make up the pathway: Tetrapyrrole biosynthesis I
Plant Reactome R-PSO-4827054; GO: tetrapyrrole biosynthetic process (GO:0033014)

Parent pathway: Cofactor biosyntheses